A KEGG organism pathway
Organism: Mycobacterium florentinum (Prokaryotes > Bacteria > Actinomycetota > Mycobacterium)
Projected from a reference pathway through KEGG orthologs, so not all of it need apply to this organism.

## Reaction sequence 1
1) UDP-glucose => UDP-glucuronate. UDP-glucose + H2O + 2 NAD+ <=> UDP-glucuronate + 2 NADH + 2 H+ (R00286, EC 1.1.1.22). Catalysed by UDPglucose 6-dehydrogenase: udgA (MFLOJ_29620).
2) UDP-glucuronate <=> UDP-D-galacturonate (R01385, EC 5.1.3.6). Catalysed by UDP-glucuronate 4-epimerase: MFLOJ_04570, MFLOJ_43510.

## Further reactions
- L-Gulonate <=> L-Gulono-1,4-lactone. L-Gulono-1,4-lactone + H2O <=> L-Gulonate (R02933, EC 3.1.1.17). Catalysed by gluconolactonase: gnl (MFLOJ_28400).
- L-Galactose => L-Galactono-1,4-lactone. L-Galactose + NAD+ <=> L-Galactono-1,4-lactone + NADH + H+ (R07675, EC 1.1.1.122). Catalysed by D-threo-aldose 1-dehydrogenase: MFLOJ_46440.
- D-Glucuronolactone <=> D-Glucarate. D-Glucuronolactone + NAD+ + 2 H2O <=> D-Glucarate + NADH + H+ (R02957, EC 1.2.1.3). Catalysed by aldehyde dehydrogenase (NAD+): MFLOJ_04780, MFLOJ_30930, MFLOJ_32170, MFLOJ_32720, aldA (MFLOJ_41840), MFLOJ_43680, MFLOJ_47940, MFLOJ_48630, MFLOJ_51450, MFLOJ_55470, MFLOJ_56690, MFLOJ_56710.
- 2,5-Dioxopentanoate <=> 2-Oxoglutarate. 2,5-Dioxopentanoate + NADP+ + H2O <=> 2-Oxoglutarate + NADPH + H+ (R00264, EC 1.2.1.3). Catalysed by aldehyde dehydrogenase (NAD+): MFLOJ_04780, MFLOJ_30930, MFLOJ_32170, MFLOJ_32720, aldA, MFLOJ_43680, MFLOJ_47940, MFLOJ_48630, MFLOJ_51450, MFLOJ_55470, MFLOJ_56690, MFLOJ_56710.

Name of this pathway: Ascorbate and aldarate metabolism - Mycobacterium florentinum
KEGG pathway mfj00053
Class: Metabolism > Carbohydrate metabolism

## Modules complete in this genome
- UDP-GlcA/GalA biosynthesis, UDP-Glc => UDP-GlcA => UDP-GalA (M00999)
